GMP biosynthesis in Grantiella picta

Class: Purine metabolism. Proteins placed by automatic annotation (unreviewed entries).

Sub-pathway: GMP from XMP (L-Gln route)
Step 1 of 1: GMP synthase (glutamine-hydrolyzing) (EC 6.3.5.2). Genes: Gmps (GRAPIC_R13909, A0A7K6E9F6)
  XMP + L-glutamine + ATP + H2O = GMP + L-glutamate + AMP + diphosphate + 2 H(+) [RHEA:11680]
